Organism: Nitrosomonas oligotropha. Proteins placed by automatic annotation (unreviewed entries).

Sub-pathway: isocitrate from oxaloacetate
Step 1 of 2: citrate synthase (unknown stereospecificity) (EC 2.3.3.16); citrate (Si)-synthase (EC 2.3.3.1). Genes: SAMN05216333_1384 (A0A1H8UMG4)
  oxaloacetate + acetyl-CoA + H2O = citrate + CoA + H(+) [RHEA:16845]
Step 2 of 2: aconitate hydratase (EC 4.2.1.3). Genes: SAMN05216333_102196 (A0A1H8KQA7)
  citrate = D-threo-isocitrate [RHEA:10336]

Sub-pathway: succinate from succinyl-CoA (ligase route)
Step 1 of 1: succinate--CoA ligase (ADP-forming) (EC 6.2.1.5); succinate--CoA ligase (GDP-forming) (EC 6.2.1.4). Genes: sucC (SAMN05216333_101195, A0A1H8JH50), sucD (SAMN05216333_101196, A0A1H8JHK1), sucC (SAMN05216333_11924, A0A1H8SK47), sucD (SAMN05216333_11923, A0A1H8SKH3)
  succinate + ATP + CoA = succinyl-CoA + ADP + phosphate [RHEA:17661]
  GTP + succinate + CoA = succinyl-CoA + GDP + phosphate [RHEA:22120]

Sub-pathway: fumarate from succinate (eukaryal route)
Step 1 of 1: succinate dehydrogenase (EC 1.3.5.1). Genes: SAMN05216333_11660 (A0A1H8S2Q7)
  a quinone + succinate = fumarate + a quinol [RHEA:40523]

Sub-pathway: (S)-malate from fumarate
Step 1 of 1: fumarate hydratase (EC 4.2.1.2). Genes: fumC (SAMN05216333_10266, A0A1H8KAV7)
  (S)-malate = fumarate + H2O [RHEA:12460]

Not placed at a step:
Other members. Genes: SAMN05216333_11661 (A0A1H8S346)

Pathway: tricarboxylic acid cycle (carbohydrate metabolism) in Nitrosomonas oligotropha.
